Pathway: Oxidative phosphorylation - Rubinisphaera brasiliensis
KEGG pathway pbs00190
Organism: Rubinisphaera brasiliensis (Prokaryotes > Bacteria > Planctomycetota > Rubinisphaera)
The steps and any description are KEGG's general ones. This genome's genes are matched to them by orthology.
Class: Metabolism > Energy metabolism

Reactions:
- Succinate + Quinone => Fumarate + Hydroquinone. Quinone + Succinate <=> Hydroquinone + Fumarate (R02164, EC 1.3.5.1). Catalysed by succinate dehydrogenase flavoprotein subunit: Plabr_2860; succinate dehydrogenase iron-sulfur subunit: Plabr_2861; succinate dehydrogenase cytochrome b subunit: Plabr_2859.
- Ubiquinone + NADH + H+ => Ubiquinol + NAD+. Ubiquinone + NADH + H+ + 4 H+ <=> Ubiquinol + NAD+ + 4 H+ (R11945, EC 7.1.1.2). Catalysed by NADH-quinone oxidoreductase subunit L: Plabr_3226; NADH-quinone oxidoreductase subunit M: Plabr_3225.

Other genes on the map:
- Plabr_0054: NADH dehydrogenase (ubiquinone) [K03885; EC 1.6.5.9]
- Plabr_2263: Protoheme IX farnesyltransferase [K02257; EC 2.5.1.141]
- Plabr_4676: caa(3)-type oxidase, subunit IV [K02277; EC 7.1.1.9]
- Plabr_4379: caa(3)-type oxidase, subunit IV [K02277; EC 7.1.1.9]
- Plabr_2262: cytochrome c oxidase subunit III [K02276; EC 7.1.1.9]
- Plabr_4675: cytochrome oxidase subunit III [K02276; EC 7.1.1.9]
- Plabr_4677: cytochrome c oxidase subunit III [K02276; EC 7.1.1.9]
- Plabr_2265: cytochrome c oxidase subunit I [K02274; EC 7.1.1.9]
- Plabr_4674: cytochrome c oxidase, subunit I [K02274; EC 7.1.1.9]
- Plabr_2266: cytochrome c oxidase, subunit II [K02275; EC 7.1.1.9]
- Plabr_4673: cytochrome c oxidase, subunit II [K02275; EC 7.1.1.9]
- Plabr_2264: cytochrome oxidase assembly [K02259; EC 1.17.99.9]
- Plabr_3052: cytochrome c oxidase, cbb3-type, subunit I [K15862; EC 7.1.1.9]
- Plabr_3051: hypothetical protein [K00407]
- Plabr_3050: cytochrome c class I [K00406]
- Plabr_1583: cytochrome bd quinol oxidase subunit 1 apoprotein [K00425; EC 7.1.1.7]
- Plabr_1582: cytochrome bd quinol oxidase subunit 2 apoprotein [K00426; EC 7.1.1.7]
- Plabr_1192: ATP synthase F1 subcomplex alpha subunit [K02111; EC 7.1.2.2, 7.2.2.1]
- Plabr_1194: ATP synthase F1 subcomplex beta subunit [K02112; EC 7.1.2.2, 7.2.2.1]
- Plabr_1193: ATP synthase F1 subcomplex gamma subunit [K02115]
- Plabr_1191: ATP synthase subunit delta [K02113]
- Plabr_1195: ATP synthase epsilon chain [K02114]
- Plabr_1188: ATP synthase subunit a [K02108]
- Plabr_1190: ATP synthase subunit b [K02109]
- Plabr_1189: ATP synthase subunit c [K02110]
- Plabr_3014: H+transporting two-sector ATPase alpha/beta subunit central region [K02117; EC 7.1.2.2, 7.2.2.1]
- Plabr_3020: H(+)-transporting two-sector ATPase [K02118]
- Plabr_3019: V-type ATPase, D subunit [K02120]
- Plabr_3016: hypothetical protein [K02121]
- Plabr_3018: V-type ATPase 116 kDa subunit [K02123]
- Plabr_3017: V-type ATP synthase subunit K [K02124]
- Plabr_0580: Inorganic pyrophosphatase [K01507; EC 3.6.1.1]
- Plabr_2677: Polyphosphate kinase [K00937; EC 2.7.4.1]
- Plabr_3013: polyphosphate kinase 2 [K22468; EC 2.7.4.34]

Modules complete in this genome:
- Cytochrome c oxidase, cbb3-type (M00156)
- Cytochrome c oxidase, prokaryotes (M00155)
- F-type ATPase, prokaryotes and chloroplasts (M00157)
